Pathway: Pentose phosphate pathway - Emergencia timonensis
KEGG pathway etm00030
Organism: Emergencia timonensis (Prokaryotes > Bacteria > Clostridia > Emergencia)
Derived from the reference map by orthology, which does not show that the pathway is active here.
Class: Metabolism > Carbohydrate metabolism

## Pentose phosphate pathway (Pentose phosphate cycle) (module M00004, partly present)
(1) beta-D-Glucose 6-phosphate => D-Glucono-1,5-lactone 6-phosphate. Reaction R02736 or R10907. No gene is listed for this step.
(2) D-Glucono-1,5-lactone 6-phosphate => 6-Phospho-D-gluconate. Reaction R02035. No gene is listed for this step.
(3) 6-Phospho-D-gluconate => D-Ribulose 5-phosphate. Reaction R01528 or R10221. No gene is listed for this step.
(4) D-Ribulose 5-phosphate <=> D-Xylulose 5-phosphate (R01529, EC 5.1.3.1). Catalysed by ribulose-phosphate 3-epimerase: rpe (CE91St48_17520).
(5) From the product of step 3: D-Ribulose 5-phosphate <=> D-Ribose 5-phosphate. D-Ribose 5-phosphate <=> D-Ribulose 5-phosphate (R01056, EC 5.3.1.6). Catalysed by ribose 5-phosphate isomerase B: rpiB (CE91St48_03300).
(6) D-Ribose 5-phosphate + D-Xylulose 5-phosphate <=> Sedoheptulose 7-phosphate + D-Glyceraldehyde 3-phosphate. Sedoheptulose 7-phosphate + D-Glyceraldehyde 3-phosphate <=> D-Ribose 5-phosphate + D-Xylulose 5-phosphate (R01641, EC 2.2.1.1). Catalysed by transketolase: CE91St48_10760, CE91St48_10770.
(7) Sedoheptulose 7-phosphate + D-Glyceraldehyde 3-phosphate <=> D-Erythrose 4-phosphate + D-Fructose 6-phosphate. Reaction R08575. No gene is listed for this step.
(8) D-Erythrose 4-phosphate + D-Xylulose 5-phosphate <=> D-Fructose 6-phosphate + D-Glyceraldehyde 3-phosphate. D-Fructose 6-phosphate + D-Glyceraldehyde 3-phosphate <=> D-Erythrose 4-phosphate + D-Xylulose 5-phosphate (R01067, EC 2.2.1.1). Catalysed by transketolase: CE91St48_10760, CE91St48_10770.
(9) D-Fructose 6-phosphate <=> alpha-D-Glucose 6-phosphate. alpha-D-Glucose 6-phosphate <=> D-Fructose 6-phosphate (R13199, EC 5.3.1.9). Catalysed by glucose-6-phosphate isomerase: CE91St48_03140.
(10) alpha-D-Glucose 6-phosphate <=> beta-D-Glucose 6-phosphate (R02739, EC 5.3.1.9). Catalysed by glucose-6-phosphate isomerase: CE91St48_03140.

## Formaldehyde assimilation, ribulose monophosphate pathway (module M00345, partly present)
(1) D-Ribulose 5-phosphate + Formaldehyde <=> D-arabino-Hex-3-ulose 6-phosphate. Reaction R05338. No gene is listed for this step.
(2) D-arabino-Hex-3-ulose 6-phosphate <=> D-Fructose 6-phosphate. Reaction R05339. No gene is listed for this step.
(3) D-Fructose 6-phosphate => D-Fructose 1,6-bisphosphate. ATP + D-Fructose 6-phosphate <=> ADP + D-Fructose 1,6-bisphosphate (R00756, EC 2.7.1.11). Catalysed by 6-phosphofructokinase 1: pfkA (CE91St48_10200).
(4) D-Fructose 1,6-bisphosphate <=> D-Glyceraldehyde 3-phosphate. D-Fructose 1,6-bisphosphate <=> Glycerone phosphate + D-Glyceraldehyde 3-phosphate (R01068, EC 4.1.2.13). Catalysed by fructose-bisphosphate aldolase, class II: CE91St48_36590.

## Further reactions
  D-Ribose 5-phosphate <=> 5-Phospho-alpha-D-ribose 1-diphosphate. ATP + D-Ribose 5-phosphate <=> AMP + 5-Phospho-alpha-D-ribose 1-diphosphate (R01049, EC 2.7.6.1). Catalysed by ribose-phosphate pyrophosphokinase: prsA (CE91St48_23050).
  D-Fructose 1,6-bisphosphate => D-Fructose 6-phosphate. D-Fructose 1,6-bisphosphate + H2O <=> D-Fructose 6-phosphate + Orthophosphate (R00762, EC 3.1.3.11). Catalysed by fructose-1,6-bisphosphatase III: fbp (CE91St48_34850).
  alpha-D-Glucose 6-phosphate <=> beta-D-Fructose 6-phosphate (R02740, EC 5.3.1.9). Catalysed by glucose-6-phosphate isomerase: CE91St48_03140.
  D-Ribose <=> D-Ribose 5-phosphate. ATP + D-Ribose <=> ADP + D-Ribose 5-phosphate (R01051, EC 2.7.1.15). Catalysed by ribokinase: rbsK (CE91St48_29930).
  alpha-D-Ribose 1-phosphate <=> D-Ribose 5-phosphate (R01057, EC 5.4.2.2, 5.4.2.7). Catalysed by phosphoglucomutase: pgm (CE91St48_19050); phosphopentomutase: deoB (CE91St48_30760).
  2-Deoxy-D-ribose 1-phosphate <=> 2-Deoxy-D-ribose 5-phosphate (R02749, EC 5.4.2.7). Catalysed by phosphopentomutase: deoB.
  2-Deoxy-D-ribose 5-phosphate <=> D-Glyceraldehyde 3-phosphate. 2-Deoxy-D-ribose 5-phosphate <=> D-Glyceraldehyde 3-phosphate + Acetaldehyde (R01066, EC 4.1.2.4). Catalysed by deoxyribose-phosphate aldolase: deoC (CE91St48_24740).
  Deoxyribose <=> 2-Deoxy-D-ribose 5-phosphate. 2-Deoxy-D-ribose 5-phosphate + ADP <=> Deoxyribose + ATP (R02750, EC 2.7.1.15). Catalysed by ribokinase: rbsK.

## Modules complete in this genome
  PRPP biosynthesis, ribose-5P => PRPP (M00005)
